One subsystem of EMBL GEMs Halomonas huangheensis BJGMM B45, a genome-scale metabolic model of Halomonas huangheensis BJGMM B45: 5 reactions and 10 genes.
The model file names no subsystems; reactions are grouped by the subsystem or pathway that their identifiers have in BiGG, VMH, KEGG or MetaCyc, so a group may be only a fragment of its pathway.

1. Methylglyoxal synthase, EC 4.2.3.3
   Dihydroxyacetone phosphate => Methylglyoxal + Phosphate  (cytosol)
   Genes: WP_021819141.1 (can also be spontaneous)

2. Aldose reductase (methylglyoxal), EC 1.1.1.-
   H+ + Methylglyoxal + NADPH => Acetol + NADP+  (cytosol)
   Genes: WP_021818670.1 or WP_021818800.1 or WP_021819681.1 or WP_031207295.1

3. L-Lactaldehyde:NADP+ 1-oxidoreductase, EC 1.2.1.49
   H+ + Methylglyoxal + NADPH => L-Lactaldehyde + NADP+  (cytosol)
   Genes: WP_021818674.1

4. Lactoylglutathione lyase, EC 4.4.1.5
   Reduced glutathione + Methylglyoxal => (R)-S-Lactoylglutathione  (cytosol)
   Genes: WP_021818164.1 or WP_021818913.1

5. Hydroxyacylglutathione hydrolase, EC 3.1.2.6
   H2O + (R)-S-Lactoylglutathione => Reduced glutathione + H+ + D-Lactate  (cytosol)
   Genes: WP_021817619.1 or WP_021818890.1

Subsystem: Methylglyoxal Metabolism